Protein biosynthesis > ribosome biogenesis > rRNA biosynthesis
Davidia involucrata, MapMan bin assignment (PLAZA 5.0)

Identifier: 17.1.1
Parent bin: Protein biosynthesis > ribosome biogenesis
Child terms with annotated genes: Protein biosynthesis > ribosome biogenesis > rRNA biosynthesis > rRNA transcription (2); Protein biosynthesis > ribosome biogenesis > rRNA biosynthesis > post-transcriptional rRNA modification (24); Protein biosynthesis > ribosome biogenesis > rRNA biosynthesis > rRNA processing factor (APUM23) (2); Protein biosynthesis > ribosome biogenesis > rRNA biosynthesis > rRNA processing factor (IRP1) (4); Protein biosynthesis > ribosome biogenesis > rRNA biosynthesis > rRNA processing factor (RRP1) (1); Protein biosynthesis > ribosome biogenesis > rRNA biosynthesis > RNA endonuclease (FCF1) (1); Protein biosynthesis > ribosome biogenesis > rRNA biosynthesis > ITS1 rRNA removal (5); Protein biosynthesis > ribosome biogenesis > rRNA biosynthesis > ITS2 rRNA removal (3)

Protein biosynthesis > ribosome biogenesis > rRNA biosynthesis > rRNA transcription (2):
- Dinv17606
- Dinv32920

Protein biosynthesis > ribosome biogenesis > rRNA biosynthesis > post-transcriptional rRNA modification (24):
- Dinv42937
- Dinv04272
- Dinv35544
- Dinv26445
- Dinv35236
- Dinv15471
- Dinv24436
- Dinv11152
- Dinv14579
- Dinv31231
- Dinv03355
- Dinv33578
- Dinv16988
- Dinv24591
- Dinv37118
- Dinv24437
- Dinv03595
- Dinv37014
- Dinv43163
- Dinv01586
- Dinv28401
- Dinv04863
- Dinv25402
- Dinv36532

Protein biosynthesis > ribosome biogenesis > rRNA biosynthesis > rRNA processing factor (APUM23) (2):
Dinv37817, Dinv20380

Protein biosynthesis > ribosome biogenesis > rRNA biosynthesis > rRNA processing factor (IRP1) (4):
- Dinv12666
- Dinv19185
- Dinv33673
- Dinv24911

Protein biosynthesis > ribosome biogenesis > rRNA biosynthesis > rRNA processing factor (RRP1) (1):
- Dinv25489

Protein biosynthesis > ribosome biogenesis > rRNA biosynthesis > RNA endonuclease (FCF1) (1):
- Dinv32536

Protein biosynthesis > ribosome biogenesis > rRNA biosynthesis > ITS1 rRNA removal (5):
- Dinv08315
- Dinv15756
- Dinv37657
- Dinv37658
- Dinv38955

Protein biosynthesis > ribosome biogenesis > rRNA biosynthesis > ITS2 rRNA removal (3):
Dinv07986, Dinv13115, Dinv29709
